# Protein translocation > peroxisome > importomer translocation system > receptor export system > Pex1-Pex6 subcomplex > component Pex6

Organism: Hordeum vulgare
Source: MapMan bin assignment (PLAZA 5.0)

Genes assigned to this bin (2):
- Horvu_MOREX_2H01G643000
- Horvu_MOREX_5H01G212200

Identifier: 23.4.1.5.1.2
Parent bin: Protein translocation > peroxisome > importomer translocation system > receptor export system > Pex1-Pex6 subcomplex
